# Steroid degradation - Priestia filamentosa
KEGG pathway beo00984
Organism: Priestia filamentosa (Prokaryotes > Bacteria > Bacilli > Priestia)
The steps and any description are KEGG's general ones. This genome's genes are matched to them by orthology.
Class: Metabolism > Xenobiotics biodegradation and metabolism

Reactions:
* 3-[(3aS,4S,5R,7aS)-5-Hydroxy-7a-methyl-1-oxooctahydro-1H-inden-4-yl]-3-oxopropanoyl-CoA => Acetyl-CoA + (3aS,4S,5R,7aS)-5-Hydroxy-7a-methyl-1-oxooctahydro-1H-indene-4-carboxyl-CoA. 3-[(3aS,4S,5R,7aS)-5-Hydroxy-7a-methyl-1-oxooctahydro-1H-inden-4-yl]-3-oxopropanoyl-CoA + CoA <=> (3aS,4S,5R,7aS)-5-Hydroxy-7a-methyl-1-oxooctahydro-1H-indene-4-carboxyl-CoA + Acetyl-CoA (R13479, EC 2.3.1.16). Catalysed by acetyl-CoA acyltransferase: BEH_22425.
* 9-Carboxy-6-methyl-3,7-dioxononanoyl-CoA => Acetyl-CoA + 7-Carboxy-4-methyl-5-oxoheptanoyl-CoA. 9-Carboxy-6-methyl-3,7-dioxononanoyl-CoA + CoA <=> 7-Carboxy-4-methyl-5-oxoheptanoyl-CoA + Acetyl-CoA (R13483, EC 2.3.1.16). Catalysed by acetyl-CoA acyltransferase: BEH_22425.
* 3,24-Dioxocholest-4-en-26-oyl-CoA => Propanoyl-CoA + 3-Oxochol-4-en-24-oyl-CoA. 3,24-Dioxocholest-4-en-26-oyl-CoA + CoA <=> 3-Oxochol-4-en-24-oyl-CoA + Propanoyl-CoA (R13467, EC 2.3.1.16). Catalysed by acetyl-CoA acyltransferase: BEH_22425.
* 3,22-Dioxochol-4-en-24-oyl-CoA => Acetyl-CoA + 3-Oxopregnene-20-carboxyl-CoA. 3,22-Dioxochol-4-en-24-oyl-CoA + CoA <=> 3-Oxopregnene-20-carboxyl-CoA + Acetyl-CoA (R13471, EC 2.3.1.16). Catalysed by acetyl-CoA acyltransferase: BEH_22425.
